Valine, leucine and isoleucine degradation in Janibacter indicus CGMCC 1 12511
Subsystem of EMBL GEMs Janibacter indicus CGMCC 1 12511, a genome-scale metabolic model of Janibacter indicus CGMCC 1 12511. It holds 5 reactions and 2 genes.
The model file names no subsystems; reactions are grouped by the subsystem or pathway that their identifiers have in BiGG, VMH, KEGG or MetaCyc, so a group may be only a fragment of its pathway.

- H2O + 2-Methylprop-2-enoyl-CoA → (S)-3-Hydroxyisobutyryl-CoA in the cytosol. 3-hydroxyacyl-CoA dehydratase (3-hydroxyisobutyryl-CoA) (mitochondria) (EC 4.2.1.17), no gene assigned.
- H2O + Trans-2-Methylbut-2-enoyl-CoA ⇌ (S)-3-Hydroxy-2-methylbutyryl-CoA in the cytosol. 2 Methylprop 2 enoyl CoA  2 Methylbut 2 enoyl CoA (EC 4.2.1.17), encoded by WP_084449394.1.
- NAD+ + (S)-3-Hydroxy-2-methylbutyryl-CoA ⇌ H+ + NADH + 2-Methyl-3-acetoacetyl-CoA in the cytosol. 3 hydroxyacyl CoA dehydrogenase  2 Methylacetoacetyl CoA (EC 1.1.1.35), no gene assigned.
- CoA + 2-Methyl-3-acetoacetyl-CoA → Acetyl-CoA + Propanoyl-CoA in the cytosol. 2-Methylacetyl-CoA thiolase (EC 2.3.1.9), encoded by WP_084451148.1.
- (S)-3-Methyl-2-oxopentanoate + CoA + NAD+ → CO2 + NADH + 2-Methylbutanoyl-CoA in the cytosol. 2-oxoisovalerate dehydrogenase (acylating; 3-methyl-2-oxopentanoate) (EC 1.2.1.25), no gene assigned.